# Ribosome - Opisthorchis viverrini (Southeast Asian liver fluke)
KEGG pathway ovi03010
Organism: Opisthorchis viverrini (Southeast Asian liver fluke) (Eukaryotes > Animals > other Protostomes > Flatworms)
Genes are placed on KEGG's reference pathway by orthology. The organism may not use every step.
Only part of this genome's gene assignments is listed here.
Class: Genetic Information Processing > Translation

[Genes]
* T265_05694: hypothetical protein [K02873]
* T265_03224: hypothetical protein [K02874]
* T265_02901: hypothetical protein [K02876]
* T265_10027: hypothetical protein [K02881]
* T265_00954: hypothetical protein [K02882]
* T265_00376: hypothetical protein [K02885]
* T265_08881: hypothetical protein [K02890]
* T265_03714: hypothetical protein [K02893]
* T265_05776: hypothetical protein [K02896]
* T265_05829: hypothetical protein [K02896]
* T265_15038: hypothetical protein [K02916]
* T265_12188: hypothetical protein [K02920]
* T265_00172: hypothetical protein [K02924]
* T265_07863: hypothetical protein [K02927]
* T265_13051: hypothetical protein [K02932]
* T265_05779: hypothetical protein [K02942]
* T265_07425: hypothetical protein [K02949]
* T265_07749: hypothetical protein [K02953]
* T265_03952: hypothetical protein [K02960]
* T265_06419: hypothetical protein [K02967]
* T265_12096: hypothetical protein [K02969]
* T265_08046: hypothetical protein [K02973]
* T265_07563: hypothetical protein [K02976]
* T265_00470: hypothetical protein [K02977]
* T265_14231: hypothetical protein [K02983]
* T265_03112: hypothetical protein [K02987]
* T265_00425: hypothetical protein [K02991]
* T265_03501: hypothetical protein [K02998]
* T265_03614: hypothetical protein [K14753]
* T265_04973: hypothetical protein [K14753]
* T265_15234: hypothetical protein [K15033; EC 3.1.1.29]
* T265_08530: hypothetical protein [K17418]
* T265_02170: hypothetical protein [K17435]
